Organism: Campylobacter blaseri. Proteins placed by automatic annotation (unreviewed entries).

Sub-pathway: D-glyceraldehyde 3-phosphate and glycerone phosphate from D-glucose
Step 2 of 4: glucose-6-phosphate isomerase (EC 5.3.1.9). Genes: pgi (CQ405_08055, A0A2P8QZ35)
  alpha-D-glucose 6-phosphate = beta-D-fructose 6-phosphate [RHEA:11816]
Step 4 of 4: fructose-bisphosphate aldolase (EC 4.1.2.13). Genes: CQ405_02305 (A0A2P8R266)
  beta-D-fructose 1,6-bisphosphate = D-glyceraldehyde 3-phosphate + dihydroxyacetone phosphate [RHEA:14729]

Sub-pathway: D-glyceraldehyde 3-phosphate from glycerone phosphate
Step 1 of 1: triose-phosphate isomerase (EC 5.3.1.1). Genes: tpiA (CQ405_04545, A0A2P8R1E5)
  D-glyceraldehyde 3-phosphate = dihydroxyacetone phosphate [RHEA:18585]

Sub-pathway: pyruvate from D-glyceraldehyde 3-phosphate
Step 2 of 5: phosphoglycerate kinase (EC 2.7.2.3). Genes: pgk (CQ405_04540, A0A2P8R1E7)
  (2R)-3-phosphoglycerate + ATP = (2R)-3-phospho-glyceroyl phosphate + ADP [RHEA:14801]
Step 3 of 5: phosphoglycerate mutase (2,3-diphosphoglycerate-dependent) (EC 5.4.2.11); phosphoglycerate mutase (2,3-diphosphoglycerate-independent) (EC 5.4.2.12). Genes: gpmI (CQ405_04265, A0A2P8R1B0)
  (2R)-2-phosphoglycerate = (2R)-3-phosphoglycerate [RHEA:15901]
Step 4 of 5: phosphopyruvate hydratase (EC 4.2.1.11). Genes: eno (CQ405_01345, A0A2P8R3Z9)
  (2R)-2-phosphoglycerate = phosphoenolpyruvate + H2O [RHEA:10164]
Step 5 of 5: pyruvate kinase (EC 2.7.1.40). Genes: pyk (CQ405_05280, A0A2P8R0F4)
  pyruvate + ATP = phosphoenolpyruvate + ADP + H(+) [RHEA:18157]

Pathway: glycolysis (carbohydrate degradation) in Campylobacter blaseri.
